External stimuli response > light > UV-B light > transcriptional regulator (HY5)
Carpinus fangiana, MapMan bin assignment (PLAZA 5.0)

Identifier: 26.1.3.2
Parent bin: External stimuli response > light > UV-B light

Genes assigned to this bin (2):
- Cfa013170
- Cfa015758
